Tyrosine metabolism in Cyclobacterium marinum DSM 745
Subsystem of EMBL GEMs Cyclobacterium marinum DSM 745, a genome-scale metabolic model of Cyclobacterium marinum DSM 745. It holds 3 reactions and 2 genes.
The model file names no subsystems; reactions are grouped by the subsystem or pathway that their identifiers have in BiGG, VMH, KEGG or MetaCyc, so a group may be only a fragment of its pathway.

- H2O + NAD+ + 2-Hydroxy-5-carboxymethylmuconate-Semialdehyde -> 2 H+ + NADH + 5-Carboxymethyl-2-hydroxymuconate in the cytosol. 4 carboxy 2 hydroxymuconate 6 semialdehyde dehydrogenase (EC 1.2.1.60), no gene assigned.
- 2-Hydroxyhepta-2-4-dienedioate <-> 2-Oxohept-3-ene-1,7-dioate in the cytosol. 2-hydroxyhepta-2,4-diene-1,7-dioate isomerase, encoded by WP_014020461.1.
- H2O + 2-Oxohept-3-ene-1,7-dioate -> 2,4-Dihydroxyhept-2-enedioate in the cytosol. 2-oxo-hept-3-ene-1,7-dioate hydratase (EC 4.2.1.-), encoded by WP_014021870.1.

Genes: WP_014020461.1, WP_014021870.1